# LOC100053921
Organism: Equus caballus

Receptors in cell-cell communication lists:
- LOC100062768: listed by ConnectomeDB2025; inferred from the human pair; PMID 15210802